3-deoxy-D-manno-octulosonate biosynthesis in Montanilutibacter psychrotolerans

Class: Carbohydrate biosynthesis. Proteins placed by automatic annotation (unreviewed entries).

Sub-pathway: 3-deoxy-D-manno-octulosonate from D-ribulose 5-phosphate
Step 2 of 3: 3-deoxy-8-phosphooctulonate synthase (EC 2.5.1.55). Genes: kdsA (EER27_13845, A0A3M8STN0)
  D-arabinose 5-phosphate + phosphoenolpyruvate + H2O = 3-deoxy-alpha-D-manno-2-octulosonate-8-phosphate + phosphate [RHEA:14053]
